Organism: Starkeya nomas. Proteins placed by automatic annotation (unreviewed entries).

Member: anhydro-N-acetylmuramic acid kinase (EC 2.7.1.170). Genes: anmK (STARVERO_00884, A0A5S9NFK9)
  1,6-anhydro-N-acetyl-beta-muramate + ATP + H2O = N-acetyl-D-muramate 6-phosphate + ADP + H(+) [RHEA:24952]

Pathway: peptidoglycan recycling (cell wall biogenesis) in Starkeya nomas.
